Ubiquinone biosynthesis in Noviherbaspirillum UKPF54

Genome GCF_007874125.1 (Betaproteobacteria); 8 of 9 orthologous groups present.

- UbiC, Chorismate lyase (COG3161; EC 4.1.3.40): FAY22_RS13535 (WP_246860759.1, 164 aa)
- UbiA, 4-hydroxybenzoate polyprenyltransferase (COG0382; EC 2.5.1.39): FAY22_RS21825 (WP_146333054.1, 284 aa)
- UbiD, 3-polyprenyl-4-hydroxybenzoate decarboxylase catalytic subunit (COG0043; EC 4.1.1.98): FAY22_RS04485 (WP_146329103.1, 494 aa)
- UbiX, 3-polyprenyl-4-hydroxybenzoate decarboxylase partner subunit (COG0163; EC 2.5.1.129): FAY22_RS21140 (WP_146332818.1, 194 aa)
- UbiH, 2-polyprenyl-6-methoxyphenol hydroxylase (COG0654; EC 1.14.13.240): FAY22_RS00060 (WP_146328337.1, 379 aa), FAY22_RS21195 (WP_146332838.1, 395 aa)
- AarF, Probable protein kinase of UbiI (COG0661): FAY22_RS14370 (WP_146330841.1, 525 aa)
- UbiG, 2-polyprenyl-6-hydroxyphenol methylase (COG2227; EC 2.1.1.222): FAY22_RS05620 (WP_146329304.1, 251 aa), FAY22_RS09140 (WP_146329920.1, 412 aa), FAY22_RS12715 (WP_146330544.1, 231 aa), FAY22_RS13375 (WP_168204839.1, 1297 aa)
- COQ7, Demethoxyubiquinone hydroxylase (COG2941; EC 1.14.99.60): FAY22_RS21455 (WP_146332919.1, 208 aa)
Not found in this genome: COQ4 (COG5031)
